Organism: Aliishimia ponticola. Proteins placed by automatic annotation (unreviewed entries).

Sub-pathway: L-seryl-tRNA(Sec) from L-serine and tRNA(Sec)
Step 1 of 1: serine--tRNA ligase (EC 6.1.1.11). Genes: serS (E4Z66_01395, A0A4S4NJ42)
  tRNA(Ser) + L-serine + ATP = L-seryl-tRNA(Ser) + AMP + diphosphate + H(+) [RHEA:12292]
  tRNA(Sec) + L-serine + ATP = L-seryl-tRNA(Sec) + AMP + diphosphate + H(+) [RHEA:42580]

Pathway: selenocysteinyl-tRNA(Sec) biosynthesis (aminoacyl-trna biosynthesis) in Aliishimia ponticola.
